Phytohormone action > brassinosteroid > biosynthesis
Eucalyptus grandis, MapMan bin assignment (PLAZA 5.0)

Identifier: 11.3.1
Parent bin: Phytohormone action > brassinosteroid
Child terms with annotated genes: Phytohormone action > brassinosteroid > biosynthesis > steroid 22-alpha-hydroxylase (DWF4) (1); Phytohormone action > brassinosteroid > biosynthesis > steroid 3-dehydrogenase (CPD) (2); Phytohormone action > brassinosteroid > biosynthesis > steroid 5-alpha-reductase (DET2) (1); Phytohormone action > brassinosteroid > biosynthesis > 3-epi-6-deoxocathasterone 23-monooxygenase (2); Phytohormone action > brassinosteroid > biosynthesis > 6-deoxocastasterone 6-oxidase (BR6OX) (6)

Phytohormone action > brassinosteroid > biosynthesis > steroid 22-alpha-hydroxylase (DWF4) (1):
LOC104419755

Phytohormone action > brassinosteroid > biosynthesis > steroid 3-dehydrogenase (CPD) (2):
- LOC104454392 (cytochrome P450 90A1)
- LOC104421095 (cytochrome P450 90A1)

Phytohormone action > brassinosteroid > biosynthesis > steroid 5-alpha-reductase (DET2) (1):
- LOC104441915 (steroid 5-alpha-reductase DET2)

Phytohormone action > brassinosteroid > biosynthesis > 3-epi-6-deoxocathasterone 23-monooxygenase (2):
LOC104422732, LOC104449963

Phytohormone action > brassinosteroid > biosynthesis > 6-deoxocastasterone 6-oxidase (BR6OX) (6):
- Eucgr.L01750
- Eucgr.L03131
- LOC104419439 (cytochrome P450 85A)
- LOC104422041 (cytochrome P450 85A)
- LOC104422043 (cytochrome P450 85A)
- LOC104422045 (cytochrome P450 85A)
